MapMan bin: Lipid metabolism > phytosterol biosynthesis > plant sterol pathway
Species: Tarenaya hassleriana
Database: MapMan bin assignment (PLAZA 5.0)
Identifier: 5.5.1
Parent bin: Lipid metabolism > phytosterol biosynthesis
Child terms with annotated genes: Lipid metabolism > phytosterol biosynthesis > plant sterol pathway > sterol C-24 methyltransferase (6); Lipid metabolism > phytosterol biosynthesis > plant sterol pathway > obtusifoliol 14-alpha demethylase (1); Lipid metabolism > phytosterol biosynthesis > plant sterol pathway > sterol delta14 reductase (1); Lipid metabolism > phytosterol biosynthesis > plant sterol pathway > sterol delta8-delta7 isomerase (1); Lipid metabolism > phytosterol biosynthesis > plant sterol pathway > delta7-sterol C-5 desaturase (4); Lipid metabolism > phytosterol biosynthesis > plant sterol pathway > sterol delta7 reductase (1); Lipid metabolism > phytosterol biosynthesis > plant sterol pathway > sterol delta24 reductase (2); Lipid metabolism > phytosterol biosynthesis > plant sterol pathway > cyclopropylsterol isomerase (CPI) (1); Lipid metabolism > phytosterol biosynthesis > plant sterol pathway > sterol C-22 desaturase (1)

Lipid metabolism > phytosterol biosynthesis > plant sterol pathway > sterol C-24 methyltransferase (6):
- THA.LOC104813772
- THA.LOC104819086
- THA.LOC104811446
- THA.LOC104809656
- THA.LOC104809850
- THA.LOC104819087

Lipid metabolism > phytosterol biosynthesis > plant sterol pathway > obtusifoliol 14-alpha demethylase (1):
- THA.LOC104807262

Lipid metabolism > phytosterol biosynthesis > plant sterol pathway > sterol delta14 reductase (1):
- THA.LOC104805104

Lipid metabolism > phytosterol biosynthesis > plant sterol pathway > sterol delta8-delta7 isomerase (1):
- THA.LOC104807222

Lipid metabolism > phytosterol biosynthesis > plant sterol pathway > delta7-sterol C-5 desaturase (4):
THA.LOC104827162 THA.LOC104822096 THA.LOC104820939 THA.LOC104827161

Lipid metabolism > phytosterol biosynthesis > plant sterol pathway > sterol delta7 reductase (1):
- THA.LOC104809047

Lipid metabolism > phytosterol biosynthesis > plant sterol pathway > sterol delta24 reductase (2):
THA.LOC104804923, THA.LOC104815230

Lipid metabolism > phytosterol biosynthesis > plant sterol pathway > cyclopropylsterol isomerase (CPI) (1):
- THA.LOC104803145

Lipid metabolism > phytosterol biosynthesis > plant sterol pathway > sterol C-22 desaturase (1):
THA.LOC104814293
